Cellular respiration > tricarboxylic acid cycle > 2-oxoglutarate dehydrogenase complex
Vaccinium macrocarpon, MapMan bin assignment (PLAZA 5.0)

Identifier: 2.3.4
Parent bin: Cellular respiration > tricarboxylic acid cycle
Child terms with annotated genes: Cellular respiration > tricarboxylic acid cycle > 2-oxoglutarate dehydrogenase complex > component E1 (1); Cellular respiration > tricarboxylic acid cycle > 2-oxoglutarate dehydrogenase complex > component E2 (2); Cellular respiration > tricarboxylic acid cycle > 2-oxoglutarate dehydrogenase complex > dihydrolipoamide dehydrogenase component E3 (2)

Cellular respiration > tricarboxylic acid cycle > 2-oxoglutarate dehydrogenase complex > component E1 (1):
- vmacro07154

Cellular respiration > tricarboxylic acid cycle > 2-oxoglutarate dehydrogenase complex > component E2 (2):
vmacro02221 vmacro09700

Cellular respiration > tricarboxylic acid cycle > 2-oxoglutarate dehydrogenase complex > dihydrolipoamide dehydrogenase component E3 (2):
vmacro07980, vmacro15163
